Pathway: Carotenoid biosynthesis - Corynebacterium amycolatum
KEGG pathway camc00906
Organism: Corynebacterium amycolatum (Prokaryotes > Bacteria > Actinomycetota > Corynebacterium)
Genes are placed on KEGG's reference pathway by orthology. The organism may not use every step.
Class: Metabolism > Metabolism of terpenoids and polyketides

Lycopene biosynthesis, geranylgeranyl-PP => lycopene (module M00097, complete in this genome):
1. Geranylgeranyl diphosphate => Prephytoene diphosphate. 2 Geranylgeranyl diphosphate <=> Diphosphate + Prephytoene diphosphate (R02065, EC 2.5.1.32). Catalysed by 15-cis-phytoene synthase: I6I65_03890.
2. Prephytoene diphosphate => 15-cis-Phytoene. Prephytoene diphosphate <=> Diphosphate + 15-cis-Phytoene (R04218, EC 2.5.1.32). Catalysed by 15-cis-phytoene synthase: I6I65_03890.
3. 15-cis-Phytoene => 15,9'-dicis-Phytofluene. Reaction R09653. No gene is listed for this step.
4. 15,9'-dicis-Phytofluene => 9,15,9'-tricis-zeta-Carotene. Reaction R09654. No gene is listed for this step.
5. 9,15,9'-tricis-zeta-Carotene => 9,9'-dicis-zeta-Carotene. Reaction R09655. No gene is listed for this step.
6. 9,9'-dicis-zeta-Carotene => 7,9,9'-tricis-Neurosporene. Reaction R09656. No gene is listed for this step.
7. 7,9,9'-tricis-Neurosporene => 7,9,7',9'-tetracis-Lycopene. Reaction R09658. No gene is listed for this step.
8. 7,9,7',9'-tetracis-Lycopene => Lycopene. Reaction R07512. No gene is listed for this step.
9. From the product of step 2: 15-cis-Phytoene => all-trans-Phytofluene. 15-cis-Phytoene + Acceptor <=> all-trans-Phytofluene + Reduced acceptor (R09692, EC 1.3.99.28, 1.3.99.29, 1.3.99.31). Catalysed by phytoene desaturase: crtI (I6I65_03880).
10. all-trans-Phytofluene => all-trans-zeta-Carotene. all-trans-Phytofluene + Acceptor <=> all-trans-zeta-Carotene + Reduced acceptor (R04787, EC 1.3.99.28, 1.3.99.29, 1.3.99.31). Catalysed by phytoene desaturase: crtI.
11. all-trans-zeta-Carotene => all-trans-Neurosporene. all-trans-zeta-Carotene + Reduced acceptor + Oxygen <=> all-trans-Neurosporene + 2 H2O + Acceptor (R04798, EC 1.3.99.26, 1.3.99.28, 1.3.99.31). Catalysed by phytoene desaturase: crtI.
12. all-trans-Neurosporene => Lycopene. all-trans-Neurosporene + Reduced acceptor + Oxygen <=> Lycopene + Acceptor + 2 H2O (R04800, EC 1.3.99.26, 1.3.99.31). Catalysed by phytoene desaturase: crtI.

Zeaxanthin biosynthesis, lycopene => beta-carotene => zeaxanthin (module M01045, partly present):
1. Lycopene <=> gamma-Carotene (R05341, EC 5.5.1.19). Catalysed by lycopene beta-cyclase: I6I65_02495.
2. gamma-Carotene <=> beta-Carotene (R03824, EC 5.5.1.19). Catalysed by lycopene beta-cyclase: I6I65_02495.
3. beta-Carotene => beta-Cryptoxanthin. Reaction R07558. No gene is listed for this step.
4. beta-Cryptoxanthin => Zeaxanthin. Reaction R07559. No gene is listed for this step.

Further reactions:
  delta-Carotene <=> alpha-Carotene (R06962, EC 5.5.1.19). Catalysed by lycopene beta-cyclase: I6I65_02495.
  Prephytoene diphosphate => 15-cis-Phytoene. Prephytoene diphosphate <=> all-trans-Phytoene + Diphosphate (R07270, EC 2.5.1.32). Catalysed by 15-cis-phytoene synthase: I6I65_03890.
  all-trans-Neurosporene <=> beta-Zeacarotene (R04801, EC 5.5.1.19). Catalysed by lycopene beta-cyclase: I6I65_02495.
  beta-Zeacarotene <=> 7,8-Dihydro-beta-carotene (R07856, EC 5.5.1.19). Catalysed by lycopene beta-cyclase: I6I65_02495.

Modules complete in this genome:
  Lycopene biosynthesis, geranylgeranyl-PP => lycopene (M00097)
